Organism: Lysinibacillus sphaericus. Proteins placed by automatic annotation (unreviewed entries).

Sub-pathway: L-leucine from 3-methyl-2-oxobutanoate
Step 1 of 4: 2-isopropylmalate synthase (EC 2.3.3.13). Genes: leuA (FC756_20955, A0A4U2YF43), leuA (FC756_07470, A0A4U2ZBG3)
  3-methyl-2-oxobutanoate + acetyl-CoA + H2O = (2S)-2-isopropylmalate + CoA + H(+) [RHEA:21524]
Step 2 of 4: 3-isopropylmalate dehydratase (EC 4.2.1.33). Genes: leuD (FC756_07455, A0A4U2Z870), leuC (FC756_07460, A0A4U2Z8A3)
  (2R,3S)-3-isopropylmalate = (2S)-2-isopropylmalate [RHEA:32287]
Step 3 of 4: 3-isopropylmalate dehydrogenase (EC 1.1.1.85). Genes: leuB (FC756_07465, A0A4U2ZAE5)
  (2R,3S)-3-isopropylmalate + NAD(+) = 4-methyl-2-oxopentanoate + CO2 + NADH [RHEA:32271]
Step 4 of 4: branched-chain-amino-acid transaminase (EC 2.6.1.42). Genes: FC756_01150 (A0A4U2ZFU6)
  L-valine + 2-oxoglutarate = 3-methyl-2-oxobutanoate + L-glutamate [RHEA:24813]
  L-isoleucine + 2-oxoglutarate = (S)-3-methyl-2-oxopentanoate + L-glutamate [RHEA:24801]
  L-leucine + 2-oxoglutarate = 4-methyl-2-oxopentanoate + L-glutamate [RHEA:18321]

Pathway: L-leucine biosynthesis (amino-acid biosynthesis) in Lysinibacillus sphaericus.
